Pentose phosphate pathway in Thiomicrospira cyclica ALM1

Genome GCF_000214825.1 (Gammaproteobacteria); 6 of 8 orthologous groups present.

- Zwf, Glucose-6-phosphate dehydrogenase (COG0364; EC 1.1.1.49): THICY_RS03895 (WP_013835305.1, 499 aa)
  D-glucose 6-phosphate + NADP(+) = 6-phospho-D-glucono-1,5-lactone + NADPH + H(+)
- Pgl, 6-phosphogluconolactonase (COG0363; EC 3.1.1.31): THICY_RS03900 (WP_013835306.1, 234 aa)
  6-phospho-D-glucono-1,5-lactone + H2O = 6-phospho-D-gluconate + H(+)
- Gnd, 6-phosphogluconate dehydrogenase (COG0362; EC 1.1.1.44): THICY_RS03890 (WP_013835304.1, 482 aa)
  6-phospho-D-gluconate + NADP(+) = D-ribulose 5-phosphate + CO2 + NADPH
- Rpe, Ribulose-5-phosphate 3-epimerase (COG0036; EC 5.1.3.1): THICY_RS00505 (WP_013834662.1, 234 aa)
  D-ribulose 5-phosphate = D-xylulose 5-phosphate
- RpiA, Ribose 5-phosphate isomerase A (COG0120; EC 5.3.1.6): THICY_RS02215 (WP_013834990.1, 221 aa)
  aldehydo-D-ribose 5-phosphate = D-ribulose 5-phosphate
- TktA, Transketolase (COG0021; EC 2.2.1.1): THICY_RS00450 (WP_013834652.1, 669 aa)
  D-sedoheptulose 7-phosphate + D-glyceraldehyde 3-phosphate = aldehydo-D-ribose 5-phosphate + D-xylulose 5-phosphate
Not found in this genome: RpiB (COG0698), TalB (COG0176)
